# Cysteine and methionine metabolism - Thermobacillus composti
KEGG pathway tco00270
Organism: Thermobacillus composti (Prokaryotes > Bacteria > Bacilli > Thermobacillus)
Derived from the reference map by orthology, which does not show that the pathway is active here.
Class: Metabolism > Amino acid metabolism

[Methionine salvage pathway (module M00034, complete in this genome)]
(1) L-Methionine => S-Adenosyl-L-methionine. Orthophosphate + Diphosphate + S-Adenosyl-L-methionine <=> ATP + L-Methionine + H2O (R00177, EC 2.5.1.6). Catalysed by S-adenosylmethionine synthetase: Theco_3821.
(2) S-Adenosyl-L-methionine => S-Adenosylmethioninamine. S-Adenosyl-L-methionine + H+ <=> S-Adenosylmethioninamine + CO2 (R00178, EC 4.1.1.50). Catalysed by S-adenosylmethionine decarboxylase: Theco_2576.
(3) S-Adenosylmethioninamine => 5'-Methylthioadenosine. S-Adenosylmethioninamine + Putrescine <=> 5'-Methylthioadenosine + Spermidine (R01920, EC 2.5.1.16). Catalysed by spermidine synthase: Theco_2981, Theco_3561.
(4) 5'-Methylthioadenosine => 5-Methylthio-D-ribose. 5'-Methylthioadenosine + H2O <=> Adenine + 5-Methylthio-D-ribose (R01401, EC 3.2.2.9). Catalysed by adenosylhomocysteine nucleosidase: Theco_2220.
(5) 5-Methylthio-D-ribose => S-Methyl-5-thio-D-ribose 1-phosphate. ATP + 5-Methylthio-D-ribose <=> ADP + S-Methyl-5-thio-D-ribose 1-phosphate (R04143, EC 2.7.1.100). Catalysed by 5-methylthioribose kinase: Theco_2670.
- Alternative to steps 4-5: 5'-Methylthioadenosine => S-Methyl-5-thio-D-ribose 1-phosphate. 5'-Methylthioadenosine + Orthophosphate <=> Adenine + S-Methyl-5-thio-D-ribose 1-phosphate (R01402, EC 2.4.2.28). Catalysed by purine-nucleoside/S-methyl-5'-thioadenosine phosphorylase / adenosine deaminase: Theco_2306.
(6) S-Methyl-5-thio-D-ribose 1-phosphate <=> S-Methyl-5-thio-D-ribulose 1-phosphate (R04420, EC 5.3.1.23). Catalysed by methylthioribose-1-phosphate isomerase: Theco_2671.
(7) S-Methyl-5-thio-D-ribulose 1-phosphate => 2,3-Diketo-5-methylthiopentyl-1-phosphate. S-Methyl-5-thio-D-ribulose 1-phosphate <=> 2,3-Diketo-5-methylthiopentyl-1-phosphate + H2O (R07392, EC 4.2.1.109). Catalysed by methylthioribulose-1-phosphate dehydratase: Theco_1804.
(8) 2,3-Diketo-5-methylthiopentyl-1-phosphate <=> 2-Hydroxy-3-keto-5-methylthiopentenyl-1-phosphate (R07393, EC 5.3.2.5). Catalysed by 2,3-diketo-5-methylthiopentyl-1-phosphate enolase: Theco_1802.
(9) 2-Hydroxy-3-keto-5-methylthiopentenyl-1-phosphate => 1,2-Dihydroxy-5-(methylthio)pent-1-en-3-one. 2-Hydroxy-3-keto-5-methylthiopentenyl-1-phosphate + H2O <=> 1,2-Dihydroxy-5-(methylthio)pent-1-en-3-one + Orthophosphate (R07394, EC 3.1.3.87). Catalysed by 2-hydroxy-3-keto-5-methylthiopentenyl-1-phosphate phosphatase: Theco_1803.
(10) 1,2-Dihydroxy-5-(methylthio)pent-1-en-3-one => 4-Methylthio-2-oxobutanoic acid. 1,2-Dihydroxy-5-(methylthio)pent-1-en-3-one + Oxygen <=> 4-Methylthio-2-oxobutanoic acid + Formate (R07364, EC 1.13.11.54). Catalysed by 1,2-dihydroxy-3-keto-5-methylthiopentene dioxygenase: Theco_1743.
(11) 4-Methylthio-2-oxobutanoic acid <=> L-Methionine. L-Glutamine + 4-Methylthio-2-oxobutanoic acid <=> 2-Oxoglutaramate + L-Methionine (R12507, EC 2.6.1.117). Catalysed by L-glutamine---4-(methylsulfanyl)-2-oxobutanoate aminotransferase: Theco_1798.

[Methionine biosynthesis, aspartate => homoserine => methionine (module M00017, complete in this genome)]
(1) L-Aspartate => 4-Phospho-L-aspartate. ATP + L-Aspartate <=> ADP + 4-Phospho-L-aspartate (R00480, EC 2.7.2.4). Catalysed by aspartate kinase: Theco_1990, Theco_2044.
(2) 4-Phospho-L-aspartate => L-Aspartate 4-semialdehyde. L-Aspartate 4-semialdehyde + Orthophosphate + NADP+ <=> 4-Phospho-L-aspartate + NADPH + H+ (R02291, EC 1.2.1.11). Catalysed by aspartate-semialdehyde dehydrogenase: Theco_0105, Theco_2045.
(3) L-Aspartate 4-semialdehyde <=> L-Homoserine. L-Homoserine + NAD+ <=> L-Aspartate 4-semialdehyde + NADH + H+ (R01773, EC 1.1.1.3). Catalysed by homoserine dehydrogenase: Theco_2531. Alternatively: L-Homoserine + NADP+ <=> L-Aspartate 4-semialdehyde + NADPH + H+ (R01775, EC 1.1.1.3). Catalysed by homoserine dehydrogenase: Theco_2531.
(4) L-Homoserine <=> O-Succinyl-L-homoserine. Succinyl-CoA + L-Homoserine <=> CoA + O-Succinyl-L-homoserine (R01777, EC 2.3.1.46). Catalysed by homoserine O-succinyltransferase/O-acetyltransferase: Theco_2713.
(5) O-Succinyl-L-homoserine => L-Cystathionine. O-Succinyl-L-homoserine + L-Cysteine <=> L-Cystathionine + Succinate (R03260, EC 2.5.1.48). Catalysed by cystathionine gamma-synthase: Theco_2712.
(6) From the product of step 3: L-Homoserine => O-Phospho-L-homoserine. ATP + L-Homoserine <=> ADP + O-Phospho-L-homoserine (R01771, EC 2.7.1.39). Catalysed by homoserine kinase: Theco_2530.
(7) O-Phospho-L-homoserine => L-Cystathionine. Reaction R13363. No gene is listed for this step.
(8) L-Cystathionine => L-Homocysteine. L-Cystathionine + H2O <=> L-Homocysteine + Ammonia + Pyruvate (R01286, EC 4.4.1.13). Catalysed by cysteine-S-conjugate beta-lyase: Theco_2711.
(9) L-Homocysteine => L-Methionine. 5-Methyltetrahydrofolate + L-Homocysteine <=> Tetrahydrofolate + L-Methionine (R00946, EC 2.1.1.13). Catalysed by 5-methyltetrahydrofolate--homocysteine methyltransferase: Theco_1742; methionine synthase / methylenetetrahydrofolate reductase (NADH): Theco_2191. Alternatively: 5-Methyltetrahydropteroyltri-L-glutamate + L-Homocysteine <=> Tetrahydropteroyltri-L-glutamate + L-Methionine (R04405, EC 2.1.1.14). Catalysed by 5-methyltetrahydropteroyltriglutamate--homocysteine methyltransferase: Theco_1049, Theco_2464.

[Methionine degradation (module M00035, partly present)]
(1) L-Methionine => S-Adenosyl-L-methionine. Reaction R00177 (Theco_3821), as in step 1 of module M00034.
(2) S-Adenosyl-L-methionine => S-Adenosyl-L-homocysteine. S-Adenosyl-L-methionine + DNA cytosine <=> S-Adenosyl-L-homocysteine + 5-Methylcytosine in DNA (R04858, EC 2.1.1.37). Catalysed by DNA (cytosine-5)-methyltransferase 1: Theco_0809, Theco_3624.
(3) S-Adenosyl-L-homocysteine => L-Homocysteine. S-Adenosyl-L-homocysteine + H2O <=> Adenosine + L-Homocysteine (R00192, EC 3.13.2.1). Catalysed by adenosylhomocysteinase: Theco_2328.
(4) L-Serine + L-Homocysteine => L-Cystathionine. Reaction R01290. No gene is listed for this step.

[Further reactions]
- S-Adenosyl-L-homocysteine => S-Ribosyl-L-homocysteine. S-Adenosyl-L-homocysteine + H2O <=> S-Ribosyl-L-homocysteine + Adenine (R00194, EC 3.2.2.9). Catalysed by adenosylhomocysteine nucleosidase: Theco_2220.
- L-Serine <=> O-Acetyl-L-serine. L-Serine + Acetyl-CoA <=> O-Acetyl-L-serine + CoA (R00586, EC 2.3.1.30). Catalysed by serine O-acetyltransferase: Theco_0249.
- Methanethiol => L-Methionine. O-Acetyl-L-homoserine + Methanethiol <=> L-Methionine + Acetate (R00651, EC 2.5.1.49). Catalysed by O-acetylhomoserine (thiol)-lyase: Theco_0495.
- 5'-Methylthioadenosine => 5'-S-Methyl-5'-thioinosine. 5'-Methylthioadenosine + H2O <=> 5'-S-Methyl-5'-thioinosine + Ammonia (R09660, EC 3.5.4.31). Catalysed by 5-methylthioadenosine/S-adenosylhomocysteine deaminase: Theco_1811, Theco_2636.
- 1,2-Dihydroxy-5-(methylthio)pent-1-en-3-one => 3-(Methylthio)propanoate. 1,2-Dihydroxy-5-(methylthio)pent-1-en-3-one + Oxygen <=> 3-(Methylthio)propanoate + Formate + CO (R07363, EC 1.13.11.53). Catalysed by 1,2-dihydroxy-3-keto-5-methylthiopentene dioxygenase: Theco_1743.
- S-Inosyl-L-homocysteine => S-Adenosyl-L-homocysteine. S-Adenosyl-L-homocysteine + H2O <=> S-Inosyl-L-homocysteine + Ammonia (R00193, EC 3.5.4.28). Catalysed by 5-methylthioadenosine/S-adenosylhomocysteine deaminase: Theco_1811, Theco_2636.
- L-Homoserine => O-Acetyl-L-homoserine. Acetyl-CoA + L-Homoserine <=> CoA + O-Acetyl-L-homoserine (R01776, EC 2.3.1.31). Catalysed by homoserine O-succinyltransferase/O-acetyltransferase: Theco_2713.
- O-Acetyl-L-homoserine => L-Homocysteine. O-Acetyl-L-homoserine + Hydrogen sulfide <=> L-Homocysteine + Acetate (R01287, EC 2.5.1.49). Catalysed by O-acetylhomoserine (thiol)-lyase: Theco_0495.
- O-Acetyl-L-homoserine => L-Homocysteine. O-Acetyl-L-homoserine + Thiosulfate + Thioredoxin + H+ <=> L-Homocysteine + Sulfite + Thioredoxin disulfide + Acetate (R02026). Catalysed by cystathionine gamma-synthase: Theco_2712; O-acetylhomoserine (thiol)-lyase: Theco_0495.
- O-Acetyl-L-homoserine => L-Cystathionine. O-Acetyl-L-homoserine + L-Cysteine <=> L-Cystathionine + Acetate (R03217, EC 2.5.1.48). Catalysed by cystathionine gamma-synthase: Theco_2712.
- O-Succinyl-L-homoserine => 2-Oxobutanoate. O-Succinyl-L-homoserine + H2O <=> 2-Oxobutanoate + Succinate + Ammonia (R00999, EC 2.5.1.48). Catalysed by cystathionine gamma-synthase: Theco_2712.
- 2-Oxobutanoate <=> (S)-2-Aminobutanoate. (S)-2-Aminobutanoate + 2-Oxoglutarate <=> 2-Oxobutanoate + L-Glutamate (R10991, EC 2.6.1.42). Catalysed by branched-chain amino acid aminotransferase: Theco_1675, Theco_2528.
- O-Succinyl-L-homoserine => L-Homocysteine. O-Succinyl-L-homoserine + Hydrogen sulfide <=> L-Homocysteine + Succinate (R01288, EC 2.5.1.48). Catalysed by cystathionine gamma-synthase: Theco_2712.
- L-Cysteine <=> Pyruvate. L-Cysteine + H2O <=> Hydrogen sulfide + Pyruvate + Ammonia (R00782, EC 4.4.1.13). Catalysed by cysteine-S-conjugate beta-lyase: Theco_2711.
- Mercaptopyruvate => Pyruvate. Mercaptopyruvate + Thioredoxin <=> Hydrogen sulfide + Pyruvate + Thioredoxin disulfide (R03105, EC 2.8.1.2). Catalysed by thiosulfate/3-mercaptopyruvate sulfurtransferase: Theco_3597.
- L-Cystine => Thiocysteine. L-Cystine + H2O <=> Pyruvate + Ammonia + Thiocysteine (R02408, EC 4.4.1.13). Catalysed by cysteine-S-conjugate beta-lyase: Theco_2711.
- L-Serine => Dehydroalanine. L-Serine <=> Dehydroalanine + H2O (R00590, EC 4.3.1.17). Catalysed by L-serine dehydratase: Theco_1236, Theco_1237.
- O-Phospho-L-serine <=> 3-Phosphonooxypyruvate. O-Phospho-L-serine + 2-Oxoglutarate <=> 3-Phosphonooxypyruvate + L-Glutamate (R04173, EC 2.6.1.52). Catalysed by phosphoserine aminotransferase: Theco_2690.
- 3-Phosphonooxypyruvate <=> 3-Phospho-D-glycerate. 3-Phospho-D-glycerate + NAD+ <=> 3-Phosphonooxypyruvate + NADH + H+ (R01513, EC 1.1.1.95). Catalysed by D-3-phosphoglycerate dehydrogenase / 2-oxoglutarate reductase: Theco_1887.
- (2R)-3-Sulfolactate <=> 3-Sulfopyruvate. (2R)-3-Sulfolactate + NAD+ <=> 3-Sulfopyruvate + NADH + H+ (R07136, EC 1.1.1.37). Catalysed by malate dehydrogenase: Theco_2612.

[Other genes on the map]
- Theco_3675: cysteine synthase

[Modules complete in this genome]
- Cysteine biosynthesis, serine => cysteine (M00021)
- Methionine salvage pathway (M00034)
- Methionine biosynthesis, aspartate => homoserine => methionine (M00017)
